# Ctu2
Organism: Mus musculus (translated from human by orthology)
Evidence: text mining, prediction, high-throughput screens or automatic expansion of pathway diagrams; not curated as such by hand
Identifier: Q3U308
Protein name: Cytoplasmic tRNA 2-thiolation protein 2

Text-mined or predicted regulation:
- Transcription factors without a cited paper, each regulates transcription of Ctu2: Atf3, Ets1, Jund, Max, Nr3c1, Sin3a [ENCODE-proximal]; Batf, Bcl11a, E2f6, Ep300, Tcf12 [ENCODE-distal]; Egr1, Foxp1, Hnf4a, Tfap2c [PAZAR, DoRothEA confidence D]